Organism: Ponticoccus alexandrii C31, genome GCF_016806125.1 (Alphaproteobacteria); 10 of 14 orthologous groups of one pathway present.

- GlnS, Glutamyl-tRNA synthetase (COG0008; EC 6.1.1.17): GQA70_RS08480 (WP_023848209.1, 469 aa), GQA70_RS10380 (WP_023850579.1, 281 aa), GQA70_RS19170 (WP_023848706.1, 439 aa)
  tRNA(Glu) + L-glutamate + ATP = L-glutamyl-tRNA(Glu) + AMP + diphosphate
- HemB, Delta-aminolevulinic acid dehydratase (porphobilinogen synthase) (COG0113; EC 4.2.1.24): GQA70_RS07755 (WP_023850942.1, 332 aa)
  2 5-aminolevulinate = porphobilinogen + 2 H2O + H(+)
- HemC, Porphobilinogen deaminase (COG0181; EC 2.5.1.61): GQA70_RS17430 (WP_023851157.1, 317 aa)
  4 porphobilinogen + H2O = hydroxymethylbilane + 4 NH4(+)
- HemD, Uroporphyrinogen-III synthase (COG1587; EC 4.2.1.75): GQA70_RS00485 (WP_023848624.1, 235 aa)
  hydroxymethylbilane = uroporphyrinogen III + H2O
- HemE, Uroporphyrinogen-III decarboxylase (COG0407; EC 4.1.1.37): GQA70_RS17425 (WP_023851158.1, 342 aa)
  uroporphyrinogen III + 4 H(+) = coproporphyrinogen III + 4 CO2
- HemF, Coproporphyrinogen III oxidase, oxygen-dependent (COG0408; EC 1.3.3.3): GQA70_RS17805 (WP_023851185.1, 292 aa)
  coproporphyrinogen III + O2 + 2 H(+) = protoporphyrinogen IX + 2 CO2 + 2 H2O
- HemN, Coproporphyrinogen III oxidase, SAM-dependent (COG0635; EC 1.3.98.3): GQA70_RS14240 (WP_031322942.1, 451 aa), GQA70_RS19455 (WP_251374153.1, 394 aa)
  coproporphyrinogen III + 2 S-adenosyl-L-methionine = protoporphyrinogen IX + 2 5'-deoxyadenosine + 2 L-methionine + 2 CO2
- HemJ, Protoporphyrinogen oxidase HemJ (COG1981; EC 1.3.99.-): GQA70_RS01095 (WP_031321886.1, 136 aa)
- HemH, Protoheme ferro-lyase (ferrochelatase) (COG0276; EC 4.99.1.1): GQA70_RS19310 (WP_023848734.1, 353 aa)
- CysG2, Siroheme synthase (precorrin-2 oxidase/ferrochelatase domain) (COG1648; EC 1.3.1.76): GQA70_RS12110 (WP_023850094.1, 462 aa), GQA70_RS21320 (WP_023847988.1, 495 aa)
  precorrin-2 + NAD(+) = sirohydrochlorin + NADH + 2 H(+)
Not found in this genome: HemA (COG0373), HemL (COG0001), FldA (COG0716), HemY (COG1232)

Pathway or system: Heme biosynthesis.
